Purine and Pyrimidine Biosynthesis in Erythrobacter longus DSM 6997
Subsystem of EMBL GEMs Erythrobacter longus DSM 6997, a genome-scale metabolic model of Erythrobacter longus DSM 6997. It holds 25 reactions and 22 genes.
The model file names no subsystems; reactions are grouped by the subsystem or pathway that their identifiers have in BiGG, VMH, KEGG or MetaCyc, so a group may be only a fragment of its pathway.

1. Adenylosuccinate synthase (ADSS), EC 6.3.4.4
   L-Aspartate + GTP + IMP -> N6-(1,2-Dicarboxyethyl)-AMP + GDP + 2 H+ + Phosphate  (cytosol)
   Genes: WP_034959432.1

2. Adenylsuccinate lyase (ADSL1r), EC 4.3.2.2
   N6-(1,2-Dicarboxyethyl)-AMP <-> AMP + Fumarate  (cytosol)
   Genes: WP_034958036.1

3. Adenylosuccinate lyase (ADSL2r), EC 4.3.2.2
   (S)-2-[5-Amino-1-(5-phospho-D-ribosyl)imidazole-4-carboxamido]succinate <-> 5-Amino-1-(5-Phospho-D-ribosyl)imidazole-4-carboxamide + Fumarate  (cytosol)
   Genes: WP_034958036.1

4. Phosphoribosylaminoimidazolecarboxamide formyltransferase (AICART), EC 2.1.2.3
   10-Formyltetrahydrofolate + 5-Amino-1-(5-Phospho-D-ribosyl)imidazole-4-carboxamide <-> 5-Formamido-1-(5-phospho-D-ribosyl)imidazole-4-carboxamide + 5,6,7,8-Tetrahydrofolate  (cytosol)
   Genes: WP_034961751.1

5. IMP cyclohydrolase (IMPC), EC 3.5.4.10
   H2O + IMP <-> 5-Formamido-1-(5-phospho-D-ribosyl)imidazole-4-carboxamide  (cytosol)
   Genes: WP_034961751.1

6. Phosphoribosylglycinamide formyltransferase (GARFT), EC 2.1.2.2
   10-Formyltetrahydrofolate + N1-(5-Phospho-D-ribosyl)glycinamide <-> N2-Formyl-N1-(5-phospho-D-ribosyl)glycinamide + H+ + 5,6,7,8-Tetrahydrofolate  (cytosol)
   Genes: WP_034960350.1 or WP_051698927.1

7. Phosphoribosylformylglycinamidine synthase (PRFGS), EC 6.3.5.3
   ATP + N2-Formyl-N1-(5-phospho-D-ribosyl)glycinamide + L-Glutamine + H2O -> ADP + 2-(Formamido)-N1-(5-phospho-D-ribosyl)acetamidine + L-Glutamate + H+ + Phosphate  (cytosol)
   Genes: WP_034957600.1

8. Phosphoribosylaminoimidazole synthase (PRAIS), EC 6.3.3.1
   ATP + 2-(Formamido)-N1-(5-phospho-D-ribosyl)acetamidine -> ADP + 5-amino-1-(5-phospho-D-ribosyl)imidazole + 2 H+ + Phosphate  (cytosol)
   Genes: WP_034958336.1

9. Phosphoribosylaminoimidazole carboxylase (AIRC2), EC 6.3.4.18
   5-amino-1-(5-phospho-D-ribosyl)imidazole + ATP + Bicarbonate -> 5-phosphoribosyl-5-carboxyaminoimidazole + ADP + H+ + Phosphate  (cytosol)
   Genes: WP_034960665.1

10. Phosphoribosylaminoimidazole carboxylase (mutase rxn) (AIRC3), EC 5.4.99.18
   5-amino-1-(5-phospho-D-ribosyl)imidazole-4-carboxylate <-> 5-phosphoribosyl-5-carboxyaminoimidazole  (cytosol)
   Genes: WP_034960666.1

11. Aspartate carbamoyltransferase (ASPCT), EC 2.1.3.2
   L-Aspartate + Carbamoyl phosphate -> N-Carbamoyl-L-aspartate + H+ + Phosphate  (cytosol)
   Genes: WP_034959726.1

12. Dihydroorotase (DHORTS), EC 3.5.2.3
   (S)-Dihydroorotate + H2O <-> N-Carbamoyl-L-aspartate + H+  (cytosol)
   Genes: WP_034959251.1 or WP_034960108.1

13. CTP synthase (glutamine) (CTPS2), EC 6.3.4.2
   ATP + L-Glutamine + H2O + UTP -> ADP + CTP + L-Glutamate + 2 H+ + Phosphate  (cytosol)
   Genes: WP_034957761.1

14. Dihydoorotic acid dehydrogenase (quinone8) (DHORD2)
   (S)-Dihydroorotate + Ubiquinone-8 -> Orotate + Ubiquinol-8  (cytosol)
   Genes: WP_034960563.1

15. Orotate phosphoribosyltransferase (ORPT), EC 2.4.2.10
   Orotidine 5'-phosphate + Diphosphate <-> Orotate + 5-Phospho-alpha-D-ribose 1-diphosphate  (cytosol)
   Genes: WP_034959278.1

16. Glutamine phosphoribosyldiphosphate amidotransferase (GLUPRT), EC 2.4.2.14
   L-Glutamine + H2O + 5-Phospho-alpha-D-ribose 1-diphosphate -> L-Glutamate + Diphosphate + 5-Phospho-beta-D-ribosylamine  (cytosol)
   Genes: WP_034958836.1

17. Phosphoribosylglycinamide synthase (PRAGSr), EC 6.3.4.13
   ATP + Glycine + 5-Phospho-beta-D-ribosylamine <-> ADP + N1-(5-Phospho-D-ribosyl)glycinamide + H+ + Phosphate  (cytosol)
   Genes: WP_034958336.1 or WP_034960538.1

18. GAR transformylase-T (GART), EC 2.1.2.-
   ATP + Formate + N1-(5-Phospho-D-ribosyl)glycinamide -> ADP + N2-Formyl-N1-(5-phospho-D-ribosyl)glycinamide + H+ + Phosphate  (cytosol)
   Genes: WP_034960350.1

19. Dihydroorotic acid (menaquinone-8) (DHORD5)
   (S)-Dihydroorotate + Menaquinone 8 -> Menaquinol 8 + Orotate  (cytosol)
   Genes: WP_034960563.1

20. Dihydoorotic acid dehydrogenase  irreversible (DHORDi), EC 1.3.99.11
   (S)-Dihydroorotate + O2 -> Hydrogen peroxide + Orotate  (cytosol)
   Genes: WP_034960563.1

21. IMP dehydrogenase (IMPD), EC 1.1.1.205
   H2O + IMP + NAD+ -> H+ + NADH + Xanthosine 5'-phosphate  (cytosol)
   Genes: WP_034960704.1 or WP_081853181.1

22. GMP synthase (GMPS), EC 6.3.5.2
   ATP + Ammonium + Xanthosine 5'-phosphate -> AMP + GMP + 2 H+ + Diphosphate  (cytosol)
   Genes: WP_034961530.1

23. GMP synthase (GMPS2), EC 6.3.5.2
   ATP + L-Glutamine + H2O + Xanthosine 5'-phosphate -> AMP + L-Glutamate + GMP + 2 H+ + Diphosphate  (cytosol)
   Genes: WP_034961530.1

24. Orotidine-5'-phosphate decarboxylase (OMPDC), EC 4.1.1.23
   H+ + Orotidine 5'-phosphate -> CO2 + UMP  (cytosol)
   Genes: WP_034958037.1

25. Phosphoribosylaminoimidazolesuccinocarboxamide synthase (PRASCSi), EC 6.3.2.6
   5-amino-1-(5-phospho-D-ribosyl)imidazole-4-carboxylate + L-Aspartate + ATP -> (S)-2-[5-Amino-1-(5-phospho-D-ribosyl)imidazole-4-carboxamido]succinate + ADP + H+ + Phosphate  (cytosol)
   Genes: WP_034959323.1

Genes: WP_034958036.1, WP_034959432.1, WP_034961751.1, WP_034960665.1, WP_034960666.1, WP_034959726.1, WP_034957761.1, WP_034960563.1, WP_034959251.1, WP_034960108.1, WP_034960350.1, WP_051698927.1, WP_034958836.1, WP_034961530.1, WP_034960704.1, WP_081853181.1, WP_034958037.1, WP_034959278.1, WP_034958336.1, WP_034960538.1, WP_034959323.1, WP_034957600.1